EMBL GEMs Pseudomonas sagittaria JCM 18195: Alanine and Aspartate Metabolism
Organism: Pseudomonas sagittaria JCM 18195
9 reactions and 17 genes.
The model file names no subsystems; reactions are grouped by the subsystem or pathway that their identifiers have in BiGG, VMH, KEGG or MetaCyc, so a group may be only a fragment of its pathway.

1. Alanine racemase (ALAR), EC 5.1.1.1
   L-Alanine <=> D-Alanine  (cytosol)
   Genes: WP_092427707.1 or WP_092431644.1 or WP_092434857.1

2. D-Amino acid dehydrogenase (DAAD), EC 1.4.99.1
   D-Alanine + FAD + H2O => FADH2 + Ammonium + Pyruvate  (cytosol)
   Genes: WP_092431649.1

3. L-alanine transaminase (ALATA_L), EC 2.6.1.2
   2-Oxoglutarate + L-Alanine <=> L-Glutamate + Pyruvate  (cytosol)
   Genes: WP_092428974.1 or WP_092429046.1 or WP_092429340.1

4. Aspartate transaminase (ASPTA), EC 2.6.1.1
   2-Oxoglutarate + L-Aspartate <=> L-Glutamate + Oxaloacetate  (cytosol)
   Genes: WP_092427601.1 or WP_092428974.1 or WP_092429340.1 or WP_092430529.1 or WP_092433552.1

5. Aspartate semialdehyde dehydrogenase  irreversible (ASADi), EC 1.2.1.11
   4-Phospho-L-aspartate + H+ + NADPH => L-Aspartate 4-semialdehyde + NADP+ + Phosphate  (cytosol)
   Genes: WP_092432550.1

6. L-asparaginase (ASNN), EC 3.5.1.38
   L-Asparagine + H2O => L-Aspartate + Ammonium  (cytosol)
   Genes: WP_092433311.1

7. Asparagine synthase (glutamine-hydrolysing) (ASNS1), EC 6.3.5.4
   L-Aspartate + ATP + L-Glutamine + H2O => AMP + L-Asparagine + L-Glutamate + H+ + Diphosphate  (cytosol)
   Genes: WP_092426913.1 or WP_092434650.1

8. L-aspartate oxidase (ASPO1), EC 1.4.3.2
   L-Aspartate + H2O + O2 => Hydrogen peroxide + Ammonium + Oxaloacetate  (cytosol)
   Genes: WP_092428350.1 or WP_092434028.1

9. L-aspartase (ASPT), EC 4.3.1.1
   L-Aspartate => Fumarate + Ammonium  (cytosol)
   Genes: WP_092433505.1